One subsystem of EMBL GEMs Brevibacterium linens SMQ 1335, a genome-scale metabolic model of Brevibacterium linens SMQ 1335: 74 reactions and 67 genes.
The model file names no subsystems; reactions are grouped by the subsystem or pathway that their identifiers have in BiGG, VMH, KEGG or MetaCyc, so a group may be only a fragment of its pathway.

reaction | equation | compartment | EC | gene rule | PMID
2 Phosphoglycolate transport inout via proton symport | H+ [extracellular space] + 2-Phosphoglycolate [extracellular space] <-> 2-Phosphoglycolate [cytosol] + H+ [cytosol] | several | - | - | -
3  AMP transport inout via proton symport | 3'-AMP [extracellular space] + H+ [extracellular space] <-> H+ [cytosol] + 3'-AMP [cytosol] | several | - | - | -
3  CMP transport in via proton symport | 3'-cmp [extracellular space] + H+ [extracellular space] <-> H+ [cytosol] + 3'-cmp [cytosol] | several | - | - | -
Guanosine 3  phsophate transport inout via proton symport | 3'-GMP [extracellular space] + H+ [extracellular space] <-> H+ [cytosol] + 3'-GMP [cytosol] | several | - | - | -
3  UMP transport in via proton symport | 3'-UMP [extracellular space] + H+ [extracellular space] <-> H+ [cytosol] + 3'-UMP [cytosol] | several | - | - | -
4-hydroxy-L-threonine transport | 4-Hydroxy-L-threonine [extracellular space] <-> 4-Hydroxy-L-threonine [periplasm] | several | - | - | -
5 Methylthio D ribose transport inout via proton symport | 5-Methylthio-D-ribose [extracellular space] + H+ [extracellular space] <-> 5-Methylthio-D-ribose [cytosol] + H+ [cytosol] | several | - | - | -
L arabinitol transport via passive diffusion | L Arabinitol [extracellular space] <-> L Arabinitol [cytosol] | several | - | - | -
ACYSBMNt | Acetyl-cystine-bimane [cytosol] <-> Acetyl-cystine-bimane [extracellular space] | several | - | - | -
Adenosine transport in via proton symport | Adenosine [extracellular space] + H+ [extracellular space] -> Adenosine [cytosol] + H+ [cytosol] | several | - | WP_069599298.1 | -
L-arabinose transport via proton symport | L-Arabinose [extracellular space] + H+ [extracellular space] <-> L-Arabinose [cytosol] + H+ [cytosol] | several | - | WP_083248827.1 | -
L asparagine reversible transport via proton symport | L-Asparagine [extracellular space] + H+ [extracellular space] <-> L-Asparagine [cytosol] + H+ [cytosol] | several | - | - | -
L aspartate reversible transport via proton symport | L-Aspartate [extracellular space] + H+ [extracellular space] <-> L-Aspartate [cytosol] + H+ [cytosol] | several | - | WP_035277952.1 | -
Beta Alanine transport in via proton symport | Beta-Alanine [extracellular space] + H+ [extracellular space] -> Beta-Alanine [cytosol] + H+ [cytosol] | several | - | WP_069600875.1 | -
BMNt | Bimane [cytosol] <-> Bimane [extracellular space] | several | - | - | -
R R  butanediol transport | R R 2 3 Butanediol [cytosol] <-> R R 2 3 Butanediol [extracellular space] | several | - | - | -
Cadmium transport out via ABC system | ATP [cytosol] + Cadmium [cytosol] + H2O [cytosol] -> ADP [cytosol] + H+ [cytosol] + Phosphate [cytosol] + Cadmium [extracellular space] | several | 3.6.3.46 | WP_069600116.1 | -
Cadminum transport out via antiport | Cadmium [cytosol] + H+ [extracellular space] + Potassium [extracellular space] -> H+ [cytosol] + Potassium [cytosol] + Cadmium [extracellular space] | several | - | WP_009882292.1 | -
Choline sulfate transport in via ABC system | ATP [cytosol] + H2O [cytosol] + Choline sulfate [extracellular space] -> ADP [cytosol] + H+ [cytosol] + Phosphate [cytosol] + Choline sulfate [cytosol] | several | - | - | -
Chloride transport via proton antiport (2:1) (periplasm) | H+ [cytosol] + 2 Chloride [extracellular space] <-> 2 Chloride [cytosol] + H+ [extracellular space] | several | - | - | -
Cobalt (Co+2) transport via diffusion (extracellular to cytoplasm) | Co2+ [cytosol] <-> Co2+ [extracellular space] | several | - | WP_069600768.1 | -
Cytosine transport in via proton symport | Cytosine [extracellular space] + H+ [extracellular space] -> Cytosine [cytosol] + H+ [cytosol] | several | - | WP_069599298.1 | -
Diacetyl transport out via proton antiport | H+ [extracellular space] + Diacetyl [cytosol] -> H+ [cytosol] + Diacetyl [extracellular space] | several | - | - | -
D-alanine transport via proton symport | D-Alanine [extracellular space] + H+ [extracellular space] <-> D-Alanine [cytosol] + H+ [cytosol] | several | - | WP_069599151.1 or WP_069599360.1 or WP_069601029.1 | -
D-serine transport via proton symport | H+ [extracellular space] + D-Serine [extracellular space] <-> H+ [cytosol] + D-Serine [cytosol] | several | - | WP_069599151.1 | -
Iron (II) transport via ABC system | ATP [cytosol] + H2O [cytosol] + Fe2+ [extracellular space] -> ADP [cytosol] + Fe2+ [cytosol] + H+ [cytosol] + Phosphate [cytosol] | several | - | WP_009884169.1 | -
Iron  III  dicitrate transport via ABC system | ATP [cytosol] + H2O [cytosol] + 2 Citrate [extracellular space] + Fe3+ [extracellular space] -> ADP [cytosol] + 2 Citrate [cytosol] + Fe3+ [cytosol] + H+ [cytosol] + Phosphate [cytosol] | several | - | WP_050773373.1 and WP_069600538.1 and WP_081448598.1 | -
D-fructose transport in via proton symport (periplasm) | D-Fructose [periplasm] + H+ [periplasm] -> D-Fructose [cytosol] + H+ [cytosol] | several | - | WP_069601373.1 | -
Fumarate reversible transport via symport | Fumarate [extracellular space] + H+ [extracellular space] <-> Fumarate [cytosol] + H+ [cytosol] | several | - | WP_069599416.1 | -
D galactose transport in via proton symport | D-Galactose [extracellular space] + H+ [extracellular space] -> D-Galactose [cytosol] + H+ [cytosol] | several | - | WP_069599374.1 or WP_083248827.1 | -
D gluconate transport via proton symport | H+ [extracellular space] + D Gluconate [extracellular space] -> H+ [cytosol] + D Gluconate [cytosol] | several | - | WP_069600668.1 | -
D-gluconate transport via proton symport, reversible | D-Gluconate [extracellular space] + H+ [extracellular space] <-> D-Gluconate [cytosol] + H+ [cytosol] | several | - | WP_009884765.1 or WP_069600668.1 | -
L-glutamine transport via ABC system | ATP [cytosol] + H2O [cytosol] + L-Glutamine [extracellular space] -> ADP [cytosol] + L-Glutamine [cytosol] + H+ [cytosol] + Phosphate [cytosol] | several | 3.6.3.21 | (WP_009881617.1 and WP_009882487.1 and WP_009882488.1) or (WP_009882489.1 and WP_009882553.1 and WP_069599549.1) | -
L-glutamate transport via ABC system | ATP [cytosol] + H2O [cytosol] + L-Glutamate [extracellular space] -> ADP [cytosol] + L-Glutamate [cytosol] + H+ [cytosol] + Phosphate [cytosol] | several | 3.6.3.21 | WP_009882554.1 and WP_069599549.1 | -
L glutamate transport via proton symport  reversible | L-Glutamate [extracellular space] + H+ [extracellular space] <-> L-Glutamate [cytosol] + H+ [cytosol] | several | - | WP_035277952.1 or WP_069599374.1 | -
Na+/glutamate symport | L-Glutamate [extracellular space] + Sodium [extracellular space] -> L-Glutamate [cytosol] + Sodium [cytosol] | several | - | WP_035277952.1 | -
Glycine betaine transport via ABC system | ATP [cytosol] + H2O [cytosol] + Glycine betaine [extracellular space] -> ADP [cytosol] + Glycine betaine [cytosol] + H+ [cytosol] + Phosphate [cytosol] | several | - | WP_009882275.1 and WP_009882276.1 and WP_069601069.1 | -
Glycine betaine transport via proton symport, reversible | Glycine betaine [extracellular space] + H+ [extracellular space] <-> Glycine betaine [cytosol] + H+ [cytosol] | several | - | WP_069599307.1 or WP_083248960.1 | -
Glycerol transport via uniport (facilitated diffusion) | Glycerol [extracellular space] -> Glycerol [cytosol] | several | - | WP_009882940.1 | -
Hexadecanoate transport via proton symport | H+ [periplasm] + Hexadecanoate (n-C16:0) [periplasm] -> H+ [cytosol] + Hexadecanoate (n-C16:0) [cytosol] | several | - | WP_009884606.1 | -
Hexanesulfonate transport via ABC system | ATP [cytosol] + H2O [cytosol] + Hexanesulfonate [extracellular space] -> ADP [cytosol] + H+ [cytosol] + Phosphate [cytosol] + Hexanesulfonate [cytosol] | several | - | - | -
L histidine reversible transport via proton symport | H+ [extracellular space] + L-Histidine [extracellular space] <-> H+ [cytosol] + L-Histidine [cytosol] | several | - | WP_069599342.1 or WP_081448579.1 | -
Ydroxyphenylacetate transport in via proton symporter | H+ [extracellular space] + 4-Hydroxyphenylacetate [extracellular space] <-> H+ [cytosol] + 4-Hydroxyphenylacetate [cytosol] | several | - | WP_069601155.1 | -
Inosine transport in via proton symport | H+ [extracellular space] + Inosine [extracellular space] -> H+ [cytosol] + Inosine [cytosol] | several | - | WP_069599298.1 | -
Inositol transport in via proton symport | H+ [extracellular space] + Myo-Inositol [extracellular space] <-> H+ [cytosol] + Myo-Inositol [cytosol] | several | - | WP_069599541.1 | -
L LACt3 | L-Lactate [cytosol] + H+ [extracellular space] -> H+ [cytosol] + L-Lactate [extracellular space] | several | - | WP_069599550.1 | -
L lysine transport out via proton antiport reversible | L-Lysine [cytosol] + H+ [extracellular space] -> H+ [cytosol] + L-Lysine [extracellular space] | several | - | WP_009884730.1 | -
L malate reversible transport via proton symport | H+ [extracellular space] + L-Malate [extracellular space] <-> H+ [cytosol] + L-Malate [cytosol] | several | - | WP_069599416.1 | -
Namalate symporter | L-Malate [extracellular space] + Sodium [extracellular space] -> L-Malate [cytosol] + Sodium [cytosol] | several | - | WP_069599436.1 | -
L-methionine transport via ABC system | ATP [cytosol] + H2O [cytosol] + L-Methionine [extracellular space] -> ADP [cytosol] + H+ [cytosol] + L-Methionine [cytosol] + Phosphate [cytosol] | several | - | WP_069600733.1 and WP_069600734.1 and WP_069600735.1 | -
L methionine S oxide transport via ABC system | ATP [cytosol] + H2O [cytosol] + L Methionine S oxide [extracellular space] -> ADP [cytosol] + H+ [cytosol] + Phosphate [cytosol] + L Methionine S oxide [cytosol] | several | - | WP_069600733.1 and WP_069600734.1 and WP_069600735.1 | -
Magnesium transport in/out via permease (no H+) | Magnesium [extracellular space] -> Magnesium [cytosol] | several | - | WP_009881717.1 or WP_069600768.1 | -
Manganese transport via ABC system | ATP [cytosol] + H2O [cytosol] + Mn2+ [extracellular space] -> ADP [cytosol] + H+ [cytosol] + Mn2+ [cytosol] + Phosphate [cytosol] | several | 3.6.3.35 | WP_009883332.1 | -
Manganese transport in via proton symport | H+ [extracellular space] + Mn2+ [extracellular space] -> H+ [cytosol] + Mn2+ [cytosol] | several | - | WP_083248624.1 | -
Sodium proton antiporter (H:NA is 2) | Sodium [cytosol] + 2 H+ [extracellular space] -> 2 H+ [cytosol] + Sodium [extracellular space] | several | - | WP_069600513.1 | -
Phosphate transport via ABC system | ATP [cytosol] + H2O [cytosol] + Phosphate [extracellular space] -> ADP [cytosol] + H+ [cytosol] + 2 Phosphate [cytosol] | several | 3.6.3.27 | WP_009883693.1 | -
L-proline transport via ABC system | ATP [cytosol] + H2O [cytosol] + L-Proline [extracellular space] -> ADP [cytosol] + H+ [cytosol] + Phosphate [cytosol] + L-Proline [cytosol] | several | - | WP_009882275.1 and WP_009882276.1 and WP_069601069.1 | -
SKMt2 | H+ [extracellular space] + Shikimate [extracellular space] <-> H+ [cytosol] + Shikimate [cytosol] | several | - | WP_069601234.1 | -
Sulfate transport in via proton symport | H+ [extracellular space] + Sulfate [extracellular space] -> H+ [cytosol] + Sulfate [cytosol] | several | - | WP_069600511.1 or WP_083248968.1 | -
Sulfur diffusion | Sulfur [extracellular space] <-> Sulfur [cytosol] | several | - | none (spontaneous) | -
Tartrate/succinate antiporter | Succinate [cytosol] + L-tartrate [extracellular space] <-> L-tartrate [cytosol] + Succinate [extracellular space] | several | - | WP_069599990.1 or WP_069601155.1 | -
Taurine transport via ABC system | ATP [cytosol] + H2O [cytosol] + Taurine [extracellular space] -> ADP [cytosol] + H+ [cytosol] + Phosphate [cytosol] + Taurine [cytosol] | several | 3.6.3.36 | - | -
L threonine reversible transport via proton symport | H+ [extracellular space] + L-Threonine [extracellular space] <-> H+ [cytosol] + L-Threonine [cytosol] | several | - | WP_069600859.1 | -
Uracil transport in via proton symport | H+ [extracellular space] + Uracil [extracellular space] -> H+ [cytosol] + Uracil [cytosol] | several | - | WP_069599872.1 or WP_081448654.1 | -
Urate permease | H+ [extracellular space] + Urate [extracellular space] <-> H+ [cytosol] + Urate [cytosol] | several | - | WP_009884734.1 | -
Xanthine transport in via proton symport | H+ [extracellular space] + Xanthine [extracellular space] -> H+ [cytosol] + Xanthine [cytosol] | several | - | WP_009884734.1 or WP_069599588.1 | -
D-xylose transport via ABC system | ATP [cytosol] + H2O [cytosol] + D-Xylose [extracellular space] -> ADP [cytosol] + H+ [cytosol] + Phosphate [cytosol] + D-Xylose [cytosol] | several | - | WP_009885003.1 and WP_009885343.1 and WP_069600708.1 | -
D-xylose transport in via proton symport | H+ [extracellular space] + D-Xylose [extracellular space] -> H+ [cytosol] + D-Xylose [cytosol] | several | - | WP_083248827.1 | -
Calcium transport inout via proton antiporter | Calcium [cytosol] + H+ [extracellular space] <-> H+ [cytosol] + Calcium [extracellular space] | several | - | WP_069600803.1 | -
Citrate transport in via Ca complex | Calcium [extracellular space] + Citrate [extracellular space] + H+ [extracellular space] -> Calcium [cytosol] + Citrate [cytosol] + H+ [cytosol] | several | - | WP_009882958.1 | -
Copper transport via ABC system | ATP [cytosol] + H2O [cytosol] + Cu2+ [extracellular space] -> ADP [cytosol] + Cu2+ [cytosol] + H+ [cytosol] + Phosphate [cytosol] | several | 3.6.3.4 | WP_069601394.1 | -
Copper export via ATPase | ATP [cytosol] + Cu2+ [cytosol] + H2O [cytosol] -> ADP [cytosol] + H+ [cytosol] + Phosphate [cytosol] + Cu2+ [extracellular space] | several | 3.6.3.4 | WP_009884766.1 or WP_029417737.1 or WP_069601099.1 or WP_069601394.1 or WP_083248683.1 | -
Zinc transport out via antiport | Zinc [cytosol] + H+ [extracellular space] + Potassium [extracellular space] -> H+ [cytosol] + Potassium [cytosol] + Zinc [extracellular space] | several | - | WP_009882292.1 | -
Zinc transport via ABC system | ATP [cytosol] + H2O [cytosol] + Zinc [extracellular space] -> ADP [cytosol] + H+ [cytosol] + Phosphate [cytosol] + Zinc [cytosol] | several | 3.6.3.5 | WP_009883332.1 | -

Genes: WP_069599298.1, WP_083248827.1, WP_035277952.1, WP_069600875.1, WP_069600803.1, WP_069600116.1, WP_009882292.1, WP_009882958.1, WP_069600768.1, WP_069601394.1, WP_009884766.1, WP_029417737.1, WP_069601099.1, WP_083248683.1, WP_069599151.1, WP_069599360.1, WP_069601029.1, WP_009884169.1, WP_050773373.1, WP_069600538.1, WP_081448598.1, WP_069601373.1, WP_069599416.1, WP_069599374.1, WP_069600668.1, WP_009884765.1, WP_009881617.1, WP_009882487.1, WP_009882488.1, WP_009882489.1, WP_009882553.1, WP_069599549.1, WP_009882554.1, WP_009882275.1, WP_009882276.1, WP_069601069.1, WP_069599307.1, WP_083248960.1, WP_009882940.1, WP_009884606.1, WP_069599342.1, WP_081448579.1, WP_069601155.1, WP_069599541.1, WP_069599550.1, WP_009884730.1, WP_069599436.1, WP_069600733.1, WP_069600734.1, WP_069600735.1, WP_009881717.1, WP_009883332.1, WP_083248624.1, WP_069600513.1, WP_009883693.1, WP_069601234.1, WP_069600511.1, WP_083248968.1, WP_069599990.1, WP_069600859.1, WP_069599872.1, WP_081448654.1, WP_009884734.1, WP_069599588.1, WP_009885003.1, WP_009885343.1, WP_069600708.1

Subsystem: Transport